Organism: Rattus norvegicus (translated from human by orthology)

Regulation collected from pathway and interaction resources:
1. [this gene product] acts on [this gene product] [CancerCellMap, HINT, HPRD, NetPath, SPIKE; PMID 7518460, 23296072, 23514039, 11920268, 8574854, 9151699, 9531263, 9842885, 9973385, 10835420, 10903736, 11356834, 11714803, 11812650, 14500659, 19171907, 7539038, 7618087, 9065461, 9162089, 9520455, 9528781]
2. Lck activates [this gene product] [BioGRID, HINT, HPRD, HPRD-phos, IntAct, Kinexus, PhosphoNetworks, PhosphoPoint, PhosphoSite, RLIMS-P, SIGNOR, SPIKE, Sparser, TCRcuration, Wang, iPTMnet, phosphoELM; PMID 11294838, 8114715, 10617656, 16497976, 7512963, 10488096, 10574931, 12468540, 8692915, 19167335, 14699166, 14757045, 23071622, 32439954, 16189514, 12459785, 16231973, 23109003]
3. Lyn (Tyrosine-protein kinase Lyn) activates [this gene product] [Adhesome, BioGRID, HINT, HPRD, HPRD-phos, NetPath, NetworKIN, PhosphoPoint, PhosphoSite, REACH, SIGNOR, Sparser, Wang, dbPTM, iPTMnet; PMID 10574931, 19171907, 22624718, 10488096, 12468540, 8114715, 8692915, 11042209, 14699166, 14757045, 17570479, 28811476, 30116247, 30941127, 31057544, 32637990, 18083107, 19690332]
4. Src (Proto-oncogene tyrosine-protein kinase Src) activates (majority of sources) or inhibits [this gene product] [Adhesome, BEL-Large-Corpus, BioGRID, HINT, HPRD, InnateDB, Kinexus, Li2012, PhosphoPoint, PhosphoSite, SIGNOR, Wang, iPTMnet, phosphoELM; PMID 9261115, 14699166, 10871605, 12468645, 8647855, 10488096, 10574931, 12468540, 14757045, 7512963, 8114715, 8692915, 14551136, 16649996, 17675340, 25535246, 34010642, 15212693]
5. Abl1 activates [this gene product] [Adhesome, HPRD, HPRD-phos, PhosphoPoint, PhosphoSite, SIGNOR, SPIKE, Wang, iPTMnet, phosphoELM; PMID 8692915, 10488096, 10574931, 12468540, 16497976, 7512963, 8114715, 14699166, 14757045, 20841568]
6. Insr activates [this gene product] [Adhesome, HPRD, HPRD-phos, Kinexus, NetworKIN, PhosphoPoint, PhosphoSite, SIGNOR, Sparser, Wang, iPTMnet, phosphoELM; PMID 12468540, 7512963, 8114715, 8692915, 16497976, 14699166, 14757045, 17570479, 18377662]
7. Sirpa inhibits [this gene product] [Adhesome, BioGRID, HINT, HPRD, Lit-BM-17, SPIKE; PMID 10660565, 10660620, 16920950, 17954568, 18233962, 14662855, 8943344, 9632768, 16189514]
8. A6J6S3 inhibits [this gene product] [Adhesome, HINT, HPRD, InnateDB, PhosphoPoint, SPIKE; PMID 10072516, 10458769, 10592173, 10747947, 11356834, 12763134, 10871605, 16189514]
9. A6JA30 activates [this gene product] [BioGRID, HINT, HPRD, InnateDB, KEGG, NetPath, SPIKE, Wang; PMID 11356834, 8627166, 9890995, 15588985, 7618087, 11551923, 17145710]
10. Egfr acts on [this gene product] [CancerCellMap, HINT, HPRD, NetPath, PhosphoPoint, SPIKE, Wang; PMID 7518460, 7673163, 22973453, 25187647, 28065597, 9733788, 9287352]
11. Kir3dl1 (Killer cell immunoglobulin-like receptor 3DL1) activates [this gene product] [Cui2007, DOMINO, HINT, HPRD, InnateDB, IntAct, KEGG, Lit-BM-17, SPIKE, Wang; PMID 9148918, 8574854, 8648092, 8691154, 15187115, 18574028]
12. Kdr acts on [this gene product] [HINT, HPRD, PhosphoPoint, SIGNOR; PMID 18377662, 28065597, 16453023, 9405464, 18840653]
13. A6JR44 activates [this gene product] [KEGG, KEGG-MEDICUS, TCRcuration, Wang; PMID 11160222, 15240681, 15358536, 23109003]
14. B7SCI8 acts on [this gene product] [HINT, HPRD, LMPID, NetPath, PhosphoPoint, SPIKE, Wang; PMID 12614164, 7684496, 9528781, 23416972]
15. Epor activates [this gene product] [Cui2007, DOMINO, HINT, HPRD, IntAct, SPIKE, Wang; PMID 7228577, 7528577, 7889566, 7528537]
16. Tyk2 acts on [this gene product] [HPRD, InnateDB, PhosphoPoint, SPIKE; PMID 7629131, 8780698, 8524272, 16189514]
17. Zap70 acts on [this gene product] [HPRD, InnateDB, PhosphoPoint, SPIKE; PMID 10458769, 8638162, 12763134, 16189514]
18. A0A8I6AM23 acts on [this gene product] [HPRD, InnateDB, PhosphoPoint, Wang; PMID 7629131, 9520455, 8524272]
19. A6I681 activates [this gene product] [Cui2007, HPRD, NetPath, SPIKE, Wang; PMID 11812650, 11895767, 19171907]
20. Mapk1 inhibits [this gene product] [TCRcuration; PMID 12459785, 16231973, 23109003]
21. Mapk3 (Mitogen-activated protein kinase 3) inhibits [this gene product] [TCRcuration; PMID 12459785, 16231973, 23109003]
22. Prkca activates (majority of sources) or inhibits [this gene product] [Adhesome, HPRD, Kinexus, PhosphoNetworks, PhosphoPoint, PhosphoSite, SIGNOR, Wang, iPTMnet, phosphoELM; PMID 11781100, 15269224, 25876760]
23. Siglecg activates [this gene product] [HPRD, InnateDB, KEGG, Wang; PMID 12163025, 11328818, 11733002]
24. Vav1 inhibits [this gene product] [Adhesome, HPRD, SPIKE; PMID 10592173, 8632004, 16189514]
25. Cbl inhibits [this gene product] [Adhesome, HPRD; PMID 11157475, 12176909]
26. Ctla4 acts on [this gene product] [KEGG, TCRcuration, Wang; PMID 23109003, 9256472]
27. Fyn activates [this gene product] [NetworKIN, SIGNOR, Sparser; PMID 17570479, 28811476]
28. Jak2 (Tyrosine-protein kinase JAK2) activates [this gene product] [BioGRID, HPRD, InnateDB, PhosphoPoint, Wang; PMID 10772872, 8943354]
29. Pag1 (Phosphoprotein associated with glycosphingolipid-enriched microdomains 1) acts on [this gene product] [HPRD, Sparser; PMID 10790433, 23848432]
30. Pecam1 activates [this gene product] [HINT, HPRD, KEGG, Lit-BM-17; PMID 10350061, 9774457]
31. Ptk2b (Protein-tyrosine kinase 2-beta) acts on [this gene product] [Adhesome, HPRD, PhosphoPoint; PMID 10521452, 10747947]
32. A0A0G2JV27 activates [this gene product] [HPRD, Wang; PMID 9485206]
33. A6I127 activates [this gene product] [Cui2007, HPRD, Wang; PMID 11786908]
34. Actn1 (Alpha-actinin-1) inhibits [this gene product] [Adhesome, HPRD; PMID 15070900]
35. Bcr (Breakpoint cluster region protein) acts on [this gene product] [HPRD, PhosphoPoint; PMID 9211920]
36. Capn1 inhibits [this gene product] [Adhesome, Wang; PMID 9813145]
37. Cd247 activates [this gene product] [HPRD, Wang; PMID 14672952]
38. Cdk2 inhibits [this gene product] [RLIMS-P, SIGNOR, iPTMnet; PMID 18617527]
39. Flt3 acts on [this gene product] [HPRD, PhosphoPoint; PMID 15831474]
40. Jak3 (Tyrosine-protein kinase JAK3) acts on [this gene product] [HPRD, PhosphoPoint, Wang; PMID 9520455]
41. Klrc1 activates [this gene product] [HPRD, Wang; PMID 9485206]
42. Klrc3 activates [this gene product] [HPRD, Wang; PMID 9485206]
43. Map3k4 acts on [this gene product] [PhosphoPoint, SPIKE; PMID 15601262]
44. Ntrk1 (High affinity nerve growth factor receptor) acts on [this gene product] [PhosphoPoint, SPIKE; PMID 15557341]
45. Prkcd activates [this gene product] [HPRD, PhosphoPoint, Wang; PMID 11723252]
46. Prkcq inhibits (majority of sources) or activates [this gene product] [SIGNOR, Wang; PMID 35258455]
47. Prkd1 (Serine/threonine-protein kinase D1) activates [this gene product] [Sparser, Wang; PMID 29883688]
48. Prkg2 (cGMP-dependent protein kinase 2) activates [this gene product] [PhosphoSite, SIGNOR; PMID 21177494]
49. Ptpn1 (Tyrosine-protein phosphatase non-receptor type 1) acts on [this gene product] [DEPOD; PMID 21123182]
50. Vav2 inhibits [this gene product] [Adhesome; PMID 10592173]
51. Vav3 inhibits [this gene product] [Adhesome, Cui2007, Wang; PMID 10592173]
52. Signalling regulators without a cited paper, each activates [this gene product]: A0A023IKG5, A0A0G2K4S5, A0A8I5ZQ79, A0A8J8XB15, A0A8J8YPS9, B2m, Cd3d, Cd3e, Cd3g, Cd8a, Cd8b, E9PTZ9, Egf, Epo, F1LQF2, Fcgr2al1, Fcgr3, Gnb1, Il2, Klrd1, Prkce, RT1-A2, RT1-CE11, Sst [Wang]; A6IFJ5, Gem, Itga2 [KEGG]
53. Signalling regulators without a cited paper, each inhibits [this gene product]: Capn2 [Wang]
54. A6K4S7 induces transcription of [this gene product] [ExTRI, NTNU.Curated; PMID 21719561]
55. Jun (Transcription factor Jun) induces transcription of [this gene product] [ExTRI, GEREDB, NTNU.Curated; PMID 11278771]
56. Nfkb1 induces transcription of [this gene product] [ENCODE-proximal, TRRUST, DoRothEA confidence D; PMID 18948549]
57. Npm1 (Nucleophosmin) induces transcription of [this gene product] [TRRUST; PMID 16825495]
58. Pknox1 induces transcription of [this gene product] [JASPAR, SIGNOR, TRRUST, DoRothEA confidence A; PMID 20864515]
59. Rela induces transcription of [this gene product] [TRRUST, DoRothEA confidence D; PMID 18948549]
60. Rfx1 induces transcription of [this gene product] [ExTRI, NTNU.Curated; PMID 21719561]
61. Usf2 induces transcription of [this gene product] [RegNetwork, TRED, TRRUST, DoRothEA confidence A; PMID 12071971]
62. Binding partners, no direction known: A0A8I6GGY6 [Cui2007, Wang]; A0A8I6GI01 [Adhesome, Cui2007, HPRD, Wang; PMID 11812650, 8541543]; A6H9Q3 [Adhesome, HPRD; PMID 8632004]; A6IFX9 [Cui2007, Wang]; A6KS11 [BioGRID, HPRD, InnateDB; PMID 9531263, 9842885, 12163025]; Cav1 [Adhesome, HPRD, SPIKE; PMID 12176037, 16189514]; Cblb [Cui2007, Wang]; Cd5 [HPRD, NetPath, SPIKE, Wang; PMID 10082557, 10540344]; Ceacam1 [Adhesome, HPRD, InnateDB, SPIKE, Wang; PMID 18836450, 9867848, 16189514]; Cited1 [Cui2007, Wang]; Cxcr4 [HPRD, SPIKE, Wang; PMID 10506573, 16189514]; Dok1 [Cui2007, HPRD, Wang; PMID 10585470]; ENSRNOG00000062907 [BioGRID, HPRD, InnateDB; PMID 9531263, 9842885, 12163025]; Fcgr2b [HINT, HPRD, IntAct, Lit-BM-17, SPIKE, Wang; PMID 8577729, 9603468, 7716523, 9148918, 16189514]; Grb10 [Cui2007, Wang]; Itgb4 [Cui2007, Wang]; Khdrbs1 [HPRD, SPIKE, Wang; PMID 9045636, 17145710]; Krt18 [Cui2007, Wang]; Krt18 [Cui2007, Wang]; LOC100910497 [HPRD, InnateDB, Lit-BM-17, MPPI, NetPath, SPIKE, Wang; PMID 10660620, 10903717, 9632768, 11171044, 11328818, 11812650, 17145710]; Lair1 [BioGRID, HINT, HPRD, InnateDB, IntAct, Lit-BM-17, SPIKE; PMID 15703304, 10660620, 10764762, 11160222, 11171044, 11328818, 10903717, 9285412, 16189514]; Myh9 [Adhesome, HPRD; PMID 12705885]; Notch1 [Cui2007, Wang]; Pias2 [Cui2007, Wang]; Pik3r2 [NetPath, Wang; PMID 9065461]; Pilra [HPRD, InnateDB, Lit-BM-17, MPPI, NetPath, SPIKE, Wang; PMID 10660620, 10903717, 9632768, 11171044, 11328818, 11812650, 17145710]; Pip5k1c [Adhesome, Wang; PMID 15849189]; Pirb [BioGRID, HPRD, InnateDB; PMID 9531263, 9842885, 12163025]; Spata2 [HPRD, KEGG; PMID 11160222]; Sstr2 [HPRD, SPIKE; PMID 11920268, 9305905, 16189514]
63. Binding partners, no direction known: Tfg [DOMINO, HPRD, SPIKE; PMID 15557341]; Tgfbr1 [Cui2007, Wang]; Tgfbr2 [Cui2007, Wang]; Tlr10 [HPRD, InnateDB; PMID 16482509]; Tnfrsf1a [HPRD, SPIKE; PMID 11786908, 16189514]; Traf6 [HPRD, NetPath; PMID 14500659]; Usp6nl [Cui2007, Wang]

Target: Ptpn6
Identifier: A0A0G2K163